MapMan bin: Protein homeostasis > proteolysis > threonine-type peptidase activities
Species: Hordeum vulgare
Database: MapMan bin assignment (PLAZA 5.0)
Identifier: 19.4.4
Parent bin: Protein homeostasis > proteolysis
Child terms with annotated genes: Protein homeostasis > proteolysis > threonine-type peptidase activities > T3-class gamma-glutamyl transpeptidase (GGT) (2)

Protein homeostasis > proteolysis > threonine-type peptidase activities > T3-class gamma-glutamyl transpeptidase (GGT) (2):
Horvu_MOREX_2H01G478200, Horvu_MOREX_3H01G081700
